One subsystem of EMBL GEMs Ectothiorhodospira marina DSM 241, a genome-scale metabolic model of Ectothiorhodospira marina DSM 241: 12 reactions and 11 genes.
The model file names no subsystems; reactions are grouped by the subsystem or pathway that their identifiers have in BiGG, VMH, KEGG or MetaCyc, so a group may be only a fragment of its pathway.

1. Adenosylhomocysteinase, EC 3.3.1.1
   S-Adenosyl-L-homocysteine + H2O <-> Adenosine + L-Homocysteine  (cytosol)
   Genes: WP_090252360.1

2. Methionine synthase, EC 2.1.1.13
   5-Methyltetrahydrofolate + L-Homocysteine -> H+ + L-Methionine + 5,6,7,8-Tetrahydrofolate  (cytosol)
   Genes: WP_090251519.1 or WP_090255060.1

3. Methionine adenosyltransferase, EC 2.5.1.6
   ATP + H2O + L-Methionine -> S-Adenosyl-L-methionine + Phosphate + Diphosphate  (cytosol)
   Genes: WP_090252776.1

4. Methionine g lyase, EC 4.4.1.11
   H2O + L-Methionine -> 2-Oxobutanoate + Ammonium + Methanethiol  (cytosol)
   Genes: WP_090254889.1

5. Methionine oxidation (spontaneous)
   Hydrogen peroxide + L-Methionine -> H2O + L-Methionine Sulfoxide  (cytosol)
   Genes: none (spontaneous)

6. L-methionine-S-oxide reductase, EC 1.8.4.14
   L-Methionine Sulfoxide + Reduced thioredoxin -> H2O + L-Methionine + Oxidized thioredoxin  (cytosol)
   Genes: (WP_025280414.1 and WP_090251819.1) or (WP_090251819.1 and WP_090254339.1)

7. Methionine oxidation 2 (spontaneous)
   Hydrogen peroxide + L-Methionine -> H2O + L-methionine-R-sulfoxide  (cytosol)
   Genes: none (spontaneous)

8. L-methionine-R-sulfoxide reductase, EC 1.8.4.14
   L-methionine-R-sulfoxide + Reduced thioredoxin -> H2O + L-Methionine + Oxidized thioredoxin  (cytosol)
   Genes: WP_090251479.1 or (WP_025280414.1 and WP_090251479.1) or (WP_090251479.1 and WP_090254339.1)

9. METS, EC 2.1.1.13
   5-Methyltetrahydrofolate + L-Homocysteine -> L-Methionine + 5,6,7,8-Tetrahydrofolate  (cytosol)
   Genes: WP_090251519.1

10. Homoserine O trans acetylase, EC 2.3.1.31
   Acetyl-CoA + L-Homoserine <-> CoA + O Acetyl L homoserine  (cytosol)

11. O acetylhomoserine  thiol  lyase, EC 2.5.1.49
   Hydrogen sulfide + O Acetyl L homoserine -> Acetate + H+ + L-Homocysteine  (cytosol)
   Genes: WP_090255130.1

12. Homoserine O-succinyltransferase, EC 2.3.1.46
   L-Homoserine + Succinyl-CoA -> CoA + O-Succinyl-L-homoserine  (cytosol)
   Genes: WP_090255177.1

Genes: WP_090252360.1, WP_090255130.1, WP_090255177.1, WP_090252776.1, WP_090254889.1, WP_090251519.1, WP_090255060.1, WP_025280414.1, WP_090251819.1, WP_090254339.1, WP_090251479.1

Subsystem: Methionine Metabolism